MapMan bin: Carbohydrate metabolism > oligosaccharide metabolism > raffinose synthase
Species: Amborella trichopoda
Database: MapMan bin assignment (PLAZA 5.0)
Identifier: 3.4.2
Parent bin: Carbohydrate metabolism > oligosaccharide metabolism

Genes assigned to this bin (2):
- ATR0602G150
- ATR1152G070
